A KEGG organism pathway
Organism: Limosilactobacillus vaginalis (Prokaryotes > Bacteria > Bacilli > Limosilactobacillus)
Projected from a reference pathway through KEGG orthologs, so not all of it need apply to this organism.

Reaction sequence 1:
Step 1: Carbamoyl phosphate + L-Ornithine => L-Citrulline. Carbamoyl phosphate + L-Ornithine <=> Orthophosphate + L-Citrulline (R01398, EC 2.1.3.3). Catalysed by ornithine carbamoyltransferase: argF (LV515_02120).
Step 2: L-Citrulline + L-Aspartate => N-(L-Arginino)succinate. ATP + L-Citrulline + L-Aspartate <=> AMP + Diphosphate + N-(L-Arginino)succinate (R01954, EC 6.3.4.5). Catalysed by argininosuccinate synthase: LV515_03790.
Step 3: N-(L-Arginino)succinate => L-Arginine + Fumarate. N-(L-Arginino)succinate <=> Fumarate + L-Arginine (R01086, EC 4.3.2.1). Catalysed by argininosuccinate lyase: argH (LV515_03795).

Reaction sequence 2 (genes listed for only part of it):
Step 1: Ammonia => L-Glutamine. ATP + L-Glutamate + Ammonia <=> ADP + Orthophosphate + L-Glutamine (R00253, EC 6.3.1.2). Catalysed by glutamine synthetase: glnA (LV515_05785).
Step 2: L-Glutamine => Carbamoyl phosphate. 2 ATP + L-Glutamine + HCO3- + H2O <=> 2 ADP + Orthophosphate + L-Glutamate + Carbamoyl phosphate (R00575, EC 6.3.5.5). Catalysed by carbamoyl-phosphate synthase large subunit: LV515_04615; carbamoyl-phosphate synthase small subunit: LV515_04620.
Step 3: Carbamoyl phosphate => L-Citrulline. Reaction R01398 (argF), as in step 1 of reaction sequence 1.
Step 4: L-Citrulline => N-(L-Arginino)succinate. Reaction R01954 (LV515_03790), as in step 2 of reaction sequence 1.
Step 5: N-(L-Arginino)succinate => L-Arginine. Reaction R01086 (argH), as in step 3 of reaction sequence 1.
Step 6: L-Arginine => CO2 + Ammonia. Reaction R13308. No gene is listed for this step.

Further reactions:
- Ammonia <=> Carbamoyl phosphate. ATP + Ammonia + HCO3- <=> ADP + Carbamoyl phosphate + H2O (R00150, EC 2.7.2.2). Catalysed by carbamate kinase: arcC (LV515_02125).
- L-Arginine <=> L-Citrulline. L-Arginine + H2O <=> L-Citrulline + Ammonia (R00552, EC 3.5.3.6). Catalysed by arginine deiminase: arcA (LV515_02190).
- L-Glutamine => Ammonia. L-Glutamine + H2O <=> L-Glutamate + Ammonia (R00256, EC 3.5.1.2, 6.3.5.5). Catalysed by glutaminase: glsA (LV515_08075); carbamoyl-phosphate synthase large subunit: LV515_04615; carbamoyl-phosphate synthase small subunit: LV515_04620; phosphoribosylformylglycinamidine synthase subunit PurQ / glutaminase: purQ (LV515_00610).

The pathway described above: Arginine biosynthesis - Limosilactobacillus vaginalis
KEGG pathway lva00220
Class: Metabolism > Amino acid metabolism

Modules complete in this genome:
- Arginine biosynthesis, ornithine => arginine (M00844)
